Organism: Ruegeria marisrubri. Proteins placed by automatic annotation (unreviewed entries).

Sub-pathway: S-methyl-5-thio-alpha-D-ribose 1-phosphate from S-methyl-5'-thioadenosine (phosphorylase route)
Step 1 of 1: S-methyl-5'-thioadenosine phosphorylase (EC 2.4.2.28). Genes: mtnP (AVO45_05305, A0A0X3TXV2)
  S-methyl-5'-thioadenosine + phosphate = 5-(methylsulfanyl)-alpha-D-ribose 1-phosphate + adenine [RHEA:11852]

Pathway: L-methionine biosynthesis via salvage pathway (amino-acid biosynthesis) in Ruegeria marisrubri.
